CTP biosynthesis via de novo pathway in Sphingobium scionense

Class: Pyrimidine metabolism. Proteins placed by automatic annotation (unreviewed entries).

Sub-pathway: UDP from UMP (UMPK route)
Step 1 of 1: UMP kinase (EC 2.7.4.22). Genes: pyrH (GGQ90_002545, A0A7W6LQZ6)
  UMP + ATP = UDP + ADP [RHEA:24400]

Sub-pathway: CTP from UDP
Step 2 of 2: CTP synthase (glutamine hydrolyzing) (EC 6.3.4.2). Genes: pyrG (GGQ90_001958, A0A7W6LPL0)
  UTP + L-glutamine + ATP + H2O = CTP + L-glutamate + ADP + phosphate + 2 H(+) [RHEA:26426]
  L-glutamine + H2O = L-glutamate + NH4(+) [RHEA:15889]
  UTP + NH4(+) + ATP = CTP + ADP + phosphate + 2 H(+) [RHEA:16597]
